D-tagatose 6-phosphate degradation in Psychrobacillus psychrotolerans

Class: Carbohydrate metabolism. Proteins placed by automatic annotation (unreviewed entries).

Sub-pathway: D-glyceraldehyde 3-phosphate and glycerone phosphate from D-tagatose 6-phosphate
Step 1 of 2: tagatose-6-phosphate kinase (EC 2.7.1.144). Genes: SAMN05421670_2490 (A0A1I5Z888)
  D-tagatofuranose 6-phosphate + ATP = D-tagatofuranose 1,6-bisphosphate + ADP + H(+) [RHEA:12420]
